L-kynurenine degradation in Paracoccus alkenifer

Class: Amino-acid degradation. Proteins placed by automatic annotation (unreviewed entries).

Sub-pathway: L-alanine and anthranilate from L-kynurenine
Step 1 of 1: kynureninase (EC 3.7.1.3). Genes: kynU (SAMN04488075_2024, A0A1H6M8J4)
  L-kynurenine + H2O = anthranilate + L-alanine + H(+) [RHEA:16813]
  3-hydroxy-L-kynurenine + H2O = 3-hydroxyanthranilate + L-alanine + H(+) [RHEA:25143]
